Organism: Nesterenkonia sedimenti. Proteins placed by automatic annotation (unreviewed entries).

Member: ribonucleoside-diphosphate reductase (EC 1.17.4.1). Genes: nrdF (HGQ17_00985, A0A7X8YCI4), nrdE (HGQ17_00980, A0A7X8YCZ8)
  a 2'-deoxyribonucleoside 5'-diphosphate + [thioredoxin]-disulfide + H2O = a ribonucleoside 5'-diphosphate + [thioredoxin]-dithiol [RHEA:23252]

Pathway: DNA replication (genetic information processing) in Nesterenkonia sedimenti.
